Organism: Colletotrichum orbiculare MAFF 240422. Proteins placed by automatic annotation (unreviewed entries).

Sub-pathway: L-homoserine from L-aspartate
Step 2 of 3: aspartate-semialdehyde dehydrogenase (EC 1.2.1.11). Genes: Cob_v008952 (N4V247)
  L-aspartate 4-semialdehyde + phosphate + NADP(+) = 4-phospho-L-aspartate + NADPH + H(+) [RHEA:24284]
Step 3 of 3: homoserine dehydrogenase (EC 1.1.1.3). Genes: Cob_v002177 (N4V2H3)
  L-homoserine + NADP(+) = L-aspartate 4-semialdehyde + NADPH + H(+) [RHEA:15761]

Not placed at a step:
Other members. Genes: MET6 (Cob_v002613, N4V6X1)

Pathway: L-methionine biosynthesis via de novo pathway (amino-acid biosynthesis) in Colletotrichum orbiculare MAFF 240422.
